EMBL GEMs Rhodohalobacter halophilus JZ3C29: Lipopolysaccharide Biosynthesis / Recycling
Organism: Rhodohalobacter halophilus JZ3C29
19 reactions and 3 genes.
The model file names no subsystems; reactions are grouped by the subsystem or pathway that their identifiers have in BiGG, VMH, KEGG or MetaCyc, so a group may be only a fragment of its pathway.

- D-Arabinose 5-phosphate + H2O + Phosphoenolpyruvate → 3-Deoxy-D-manno-octulosonate 8-phosphate + Phosphate in the cytosol. 3-deoxy -D-manno-octulosonic -acid 8-phosphate synthase (EC 2.5.1.55), no gene assigned.
- H2O + 3-Deoxy-D-manno-octulosonate 8-phosphate → 3-Deoxy-D-manno-2-octulosonate + Phosphate in the cytosol. 3-deoxy-manno-octulosonate-8-phosphatase (EC 3.1.3.45), no gene assigned.
- (R)-3-Hydroxytetradecanoyl-[acyl-carrier protein] + UDP-N-acetyl-D-glucosamine ⇌ Acyl carrier protein + UDP-3-O-(3-hydroxytetradecanoyl)-N-acetylglucosamine in the cytosol. UDP-N-acetylglucosamine acyltransferase (EC 2.3.1.129), no gene assigned.
- H2O + UDP-3-O-(3-hydroxytetradecanoyl)-N-acetylglucosamine → Acetate + UDP-3-O-(3-hydroxytetradecanoyl)-D-glucosamine in the cytosol. UDP-3-O-acetylglucosamine deacetylase (EC 3.5.1.108), no gene assigned.
- (R)-3-Hydroxytetradecanoyl-[acyl-carrier protein] + UDP-3-O-(3-hydroxytetradecanoyl)-D-glucosamine → Acyl carrier protein + H+ + UDP-2,3-bis(3-hydroxytetradecanoyl)glucosamine in the cytosol. UDP-3-O-(3-hydroxymyristoyl)glucosamine acyltransferase (EC 2.3.1.191), no gene assigned.
- 2,3-Bis(3-hydroxytetradecanoyl)-beta-D-glucosaminyl 1-phosphate + UDP-2,3-bis(3-hydroxytetradecanoyl)glucosamine → H+ + Lipid A Disaccharide + UDP in the cytosol. Lipid A disaccaride synthase (EC 2.4.1.182), no gene assigned.
- ATP + Lipid A Disaccharide → ADP + H+ + 2,3,2'3'-Tetrakis(beta-hydroxymyristoyl)-D-glucosaminyl-1,6-beta-D-glucosamine 1,4'-bisphosphate in the cytosol. Tetraacyldisaccharide 4'kinase (EC 2.7.1.130), no gene assigned.
- CMP-3-deoxy-D-manno-octulosonate + 2,3,2'3'-Tetrakis(beta-hydroxymyristoyl)-D-glucosaminyl-1,6-beta-D-glucosamine 1,4'-bisphosphate → CMP + H+ + KDO-lipid IV(A) in the cytosol. 3-deoxy-D-manno-octulosonic acid transferase (EC 2.4.99.12), no gene assigned.
- CMP-3-deoxy-D-manno-octulosonate + KDO-lipid IV(A) → CMP + H+ + KDO(2)-lipid IV(A) in the cytosol. 3-deoxy-D-manno-octulosonic acid transferase (EC 2.4.99.13), no gene assigned.
- Dodecanoyl-ACP (n-C12:0ACP) + KDO(2)-lipid IV(A) → Acyl carrier protein + KDO(2)-lipid IV(A) with laurate in the cytosol. Endotoxin Synthesis (lauroyl transferase) (EC 2.3.1.241), no gene assigned.
- KDO(2)-lipid IV(A) with laurate + Myristoyl-ACP (n-C14:0ACP) → Acyl carrier protein + KDO(2)-lipid (A) in the cytosol. Endotoxin Synthesis (myristoyl transferase) (EC 2.3.1.243), no gene assigned.
- ATP [cytosol] + H2O [cytosol] + KDO(2)-lipid (A) [cytosol] → ADP [cytosol] + H+ [cytosol] + Phosphate [cytosol] + KDO(2)-lipid (A) [periplasm]. Lipid A transport via ABC system (periplasm), encoded by WP_069131255.1 or WP_083750160.1.
- KDO(2)-lipid (A) + Phosphatidylethanolamine (dioctadec-11-enoyl, n-C18:1) → 1,2-Diacyl-sn-glycerol (dioctadec-11-enoyl, n-C18:1) + Phosphoethanolamine KDO(2)-lipid (A) in the periplasm. Phosphoethanolamine transferase (c-C16:1), no gene assigned.
- Phosphoethanolamine KDO(2)-lipid (A) [periplasm] → Phosphoethanolamine KDO(2)-lipid (A) [extracellular space]. Phosphoethanolamine lipid A transport via vector (periplasm to extracellular), no gene assigned.
- Cis-hexadec-9-enoyl-[acyl-carrier protein] (n-C16:1) + KDO(2)-lipid IV(A) → Acyl carrier protein + KDO(2)-lipid IV(A) with palmitoleoyl in the cytosol. Endotoxin Synthesis (palmitoleoyl ACP), no gene assigned.
- KDO(2)-lipid IV(A) with palmitoleoyl + Myristoyl-ACP (n-C14:0ACP) → Acyl carrier protein + Cold adapted KDO(2)-lipid (A) in the cytosol. Endotoxin Synthesis (myristoyl transferase), no gene assigned.
- ATP [cytosol] + H2O [cytosol] + Cold adapted KDO(2)-lipid (A) [cytosol] → ADP [cytosol] + H+ [cytosol] + Phosphate [cytosol] + Cold adapted KDO(2)-lipid (A) [periplasm]. Lipid (cold) A transport via ABC system (periplasm), encoded by WP_083750160.1.
- Cold adapted KDO(2)-lipid (A) [periplasm] → Cold adapted KDO(2)-lipid (A) [extracellular space]. Cold lipid A transport via vector (periplasm to extracellular), no gene assigned.
- H2O + UDP-2,3-bis(3-hydroxytetradecanoyl)glucosamine → 2 H+ + 2,3-Bis(3-hydroxytetradecanoyl)-beta-D-glucosaminyl 1-phosphate + UMP in the cytosol. UDP-sugar hydrolase (EC 3.6.1.54), encoded by WP_069130631.1.